A KEGG organism pathway
Organism: Vibrio parahaemolyticus UCM-V493 (Prokaryotes > Bacteria > other Gammaproteobacteria > Vibrio)
The steps and any description are KEGG's general ones. This genome's genes are matched to them by orthology.

[Genes]
* VPUCM_21457: Ornithine decarboxylase [K01581; EC 4.1.1.17]
* VPUCM_0433: Ubiquinol-cytochrome C reductase iron-sulfur subunit [K00411; EC 7.1.1.8]

Name of this pathway: Efferocytosis - Vibrio parahaemolyticus UCM-V493
KEGG pathway vph04148
Class: Cellular Processes > Transport and catabolism
